MapMan bin: Lipid metabolism > lipid degradation > fatty acid degradation > core beta-oxidation
Species: Zostera marina
Database: MapMan bin assignment (PLAZA 5.0)
Identifier: 5.7.3.2
Parent bin: Lipid metabolism > lipid degradation > fatty acid degradation
Child terms with annotated genes: Lipid metabolism > lipid degradation > fatty acid degradation > core beta-oxidation > acyl CoA oxidase (ACX) (3); Lipid metabolism > lipid degradation > fatty acid degradation > core beta-oxidation > multifunctional enzyme (MFP) (3); Lipid metabolism > lipid degradation > fatty acid degradation > core beta-oxidation > 3-ketoacyl-CoA thiolase (KAT) (2)

Lipid metabolism > lipid degradation > fatty acid degradation > core beta-oxidation > acyl CoA oxidase (ACX) (3):
Zosma05g01090 Zosma03g33810 Zosma01g36730

Lipid metabolism > lipid degradation > fatty acid degradation > core beta-oxidation > multifunctional enzyme (MFP) (3):
Zosma05g04020, Zosma05g13490, Zosma06g21610

Lipid metabolism > lipid degradation > fatty acid degradation > core beta-oxidation > 3-ketoacyl-CoA thiolase (KAT) (2):
- Zosma03g27410
- Zosma06g19680
